Lysine biosynthesis in Verrucomicrobium spinosum DSM 4136 JCM 18804

Genome GCF_000172155.1 (Verrucomicrobiota); 8 of 12 orthologous groups present.

- MetL1, Aspartate kinase (COG0527; EC 2.7.2.4): VSP_RS26020 (WP_044133664.1, 410 aa), VSP_RS31885 (WP_009965850.1, 407 aa)
  L-aspartate + ATP = 4-phospho-L-aspartate + ADP
- Asd, Aspartate-semialdehyde dehydrogenase (COG0136; EC 1.2.1.11): VSP_RS30940 (WP_009965617.1, 342 aa)
  L-aspartate 4-semialdehyde + phosphate + NADP(+) = 4-phospho-L-aspartate + NADPH + H(+)
- DapA, 4-hydroxy-tetrahydrodipicolinate synthase (COG0329; EC 4.3.3.7): VSP_RS02270 (WP_009958449.1, 377 aa), VSP_RS11560 (WP_009960759.1, 294 aa), VSP_RS15720 (WP_009961832.1, 304 aa), VSP_RS18180 (WP_009962480.1, 316 aa), VSP_RS22615 (WP_009963545.1, 306 aa), VSP_RS26295 (WP_044133668.1, 308 aa)
  L-aspartate 4-semialdehyde + pyruvate = (2S,4S)-4-hydroxy-2,3,4,5-tetrahydrodipicolinate + H2O + H(+)
- DapB, 4-hydroxy-tetrahydrodipicolinate reductase (COG0289; EC 1.17.1.8): VSP_RS11555 (WP_009960758.1, 246 aa)
  (1) (S)-2,3,4,5-tetrahydrodipicolinate + NAD(+) + H2O = (2S,4S)-4-hydroxy-2,3,4,5-tetrahydrodipicolinate + NADH + H(+). (2) (S)-2,3,4,5-tetrahydrodipicolinate + NADP(+) + H2O = (2S,4S)-4-hydroxy-2,3,4,5-tetrahydrodipicolinate + NADPH + H(+)
- DapF, Diaminopimelate epimerase (COG0253; EC 5.1.1.7): VSP_RS11565 (WP_009960760.1, 274 aa)
  (2S,6S)-2,6-diaminopimelate = meso-2,6-diaminopimelate
- LysA, Diaminopimelate decarboxylase (COG0019; EC 4.1.1.20): VSP_RS02540 (WP_009958514.1, 383 aa), VSP_RS03700 (WP_009958837.1, 433 aa), VSP_RS17575 (WP_009962316.1, 386 aa)
  meso-2,6-diaminopimelate + H(+) = L-lysine + CO2
- ARO8, 2-aminoadipate aminotransferase (COG1167; EC 2.6.1.39): VSP_RS23515 (WP_009963773.1, 481 aa), VSP_RS23790 (WP_009963844.1, 486 aa), VSP_RS28605 (WP_009965046.1, 495 aa)
  L-2-aminoadipate + 2-oxoglutarate = 2-oxoadipate + L-glutamate
- Saccharopine reductase, EC 1.5.1.10 (COG1748): VSP_RS02545 (WP_009958517.1, 420 aa), VSP_RS18015 (WP_009962442.1, 401 aa)
Not found in this genome: DapD (COG2171), AbgB (COG1473), LysX (COG0189), Lys2b (COG3320)
